Dopamine biosynthesis in Sylvia atricapilla

Class: Catecholamine biosynthesis. Proteins placed by automatic annotation (unreviewed entries).

Other members. Genes: Th_0 (SYLATR_R13947, A0A7K7DSD4)
